Protoporphyrin-IX biosynthesis in Microbacterium lacticum

Class: Porphyrin-containing compound metabolism. Proteins placed by automatic annotation (unreviewed entries).

Sub-pathway: 5-aminolevulinate from L-glutamyl-tRNA(Glu)
Step 1 of 2: glutamyl-tRNA reductase (EC 1.2.1.70). Genes: hemA (FHX68_1142, A0A4Y3UQM1)
  (S)-4-amino-5-oxopentanoate + tRNA(Glu) + NADP(+) = L-glutamyl-tRNA(Glu) + NADPH + H(+) [RHEA:12344]
Step 2 of 2: glutamate-1-semialdehyde 2,1-aminomutase (EC 5.4.3.8). Genes: hemL (FHX68_1134, A0A4Y3UQA7)
  (S)-4-amino-5-oxopentanoate = 5-aminolevulinate [RHEA:14265]

Sub-pathway: coproporphyrinogen-III from 5-aminolevulinate
Step 1 of 4: porphobilinogen synthase (EC 4.2.1.24). Genes: FHX68_1135 (A0A4Y3UPI6)
  2 5-aminolevulinate = porphobilinogen + 2 H2O + H(+) [RHEA:24064]
Step 3 of 4: uroporphyrinogen-III synthase (EC 4.2.1.75). Genes: FHX68_1136 (A0A4Y3ULV7)
  hydroxymethylbilane = uroporphyrinogen III + H2O [RHEA:18965]
Step 4 of 4: uroporphyrinogen decarboxylase (EC 4.1.1.37). Genes: hemE (FHX68_1141, A0A4Y3UL07)
  uroporphyrinogen III + 4 H(+) = coproporphyrinogen III + 4 CO2 [RHEA:19865]
